A KEGG organism pathway
Organism: Ailuropoda melanoleuca (giant panda) (Eukaryotes > Animals > Mammals > Carnivora)
The steps and any description are KEGG's general ones. This genome's genes are matched to them by orthology.

[Interactions and regulation (reference wiring, genes placed by orthology)]
ATP6V1A group (ATP6V1A, ATP6V1B2, ATP6V1B1, ATP6V1C2, ATP6V1C1, ATP6V1D, ATP6V1E1, ATP6V1E2, ATP6V1F, ATP6V1G2, ATP6V1G3, ATP6V1G1, ATP6V0E2, ATP6V0E1, ATP6V0A1, TCIRG1, ATP6V0A4, ATP6V0A2, ATP6V0D1, ATP6V0D2, ATP6V1H, ATP6AP1, ATP6V0C, ATP6V0B) activates H+ by phosphorylation.
ERO1A activates PDIA4.
100469231 [GNAS]/100473680 [GNAS] activates ADCY3/ADCY9.
KCNQ1 activates Potassium cation by phosphorylation.
KCNQ1 activates PRKX/PRKACA/PRKACB, SLC12A2 and ADCY3/ADCY9 by phosphorylation via 3',5'-Cyclic AMP.
PRKX/PRKACA/PRKACB activates ADCY3/ADCY9 by phosphorylation via 3',5'-Cyclic AMP.
PRKX/PRKACA/PRKACB activates CFTR by phosphorylation.
CFTR activates Cl- by phosphorylation.
SLC12A2 activates Potassium cation, Sodium cation and Cl- by phosphorylation.
SLC12A2 activates PRKX/PRKACA/PRKACB and ADCY3/ADCY9 by phosphorylation via 3',5'-Cyclic AMP.
PRKCA/PRKCB/PRKCG activates PLCG1/PLCG2 by phosphorylation via Diacylglycerol.
PRKCA/PRKCB/PRKCG activates ACTG1 group (ACTG1, 100481739 [ACTB_G1], 117800125 [ACTB_G1], 117800181 [ACTB_G1], 117800361 [ACTB_G1], 117800408 [ACTB_G1]) by phosphorylation.

[Genes]
PLCG1 (100480586): 1-phosphatidylinositol-4 [K01116; EC 3.1.4.11]
ATP6V1H (100478019): v-type proton ATPase subunit H-like [K02144]
ATP6V1A (100472276): v-type proton ATPase catalytic subunit A-like [K02145; EC 7.1.2.2]
ATP6V0D1 (100464651): v-type proton ATPase subunit d 1-like [K02146]
ATP6V0D2 (100475211): ATPase, H+ transporting, lysosomal 38kDa, V0 subunit d2 [K02146]
ATP6V1B2 (100463698): v-type proton ATPase subunit B [K02147]
ATP6V1B1 (100482823): ATPase, H+ transporting, lysosomal 56/58kDa, V1 subunit B1 [K02147]
ATP6V1C2 (100464079): ATPase, H+ transporting, lysosomal 42kDa, V1 subunit C2 [K02148]
ATP6V1C1 (100467928): v-type proton ATPase subunit C 1-like [K02148]
ATP6V1D (100470452): v-type proton ATPase subunit D-like [K02149]
ATP6V1E1 (100464522): v-type proton ATPase subunit E 1-like [K02150]
ATP6V1E2 (100469216): v-type proton ATPase subunit E 2-like [K02150]
ATP6V1F (100476784): ATPase, H+ transporting, lysosomal 14kDa, V1 subunit F [K02151]
ATP6V1G2 (100465872): v-type proton ATPase subunit G 1-like [K02152]
ATP6V1G3 (100469813): v-type proton ATPase subunit G 3-like [K02152]
ATP6V1G1 (100474366): v-type proton ATPase subunit G 1-like [K02152]
ATP6V0E2 (100465171): v-type proton ATPase subunit e 2-like [K02153]
ATP6V0E1 (100483583): v-type proton ATPase subunit e 1-like [K02153]
ATP6V0A1 (100470696): v-type proton ATPase 116 kDa subunit a isoform 1-like [K02154]
TCIRG1 (100472613): v-type proton ATPase 116 kDa subunit a isoform 3-like [K02154]
ATP6V0A4 (100482982): ATPase, H+ transporting, lysosomal V0 subunit a4 [K02154]
ATP6V0A2 (105238191): V-type proton ATPase 116 kDa subunit a [K02154]
ATP6V0C (100468021): v-type proton ATPase 16 kDa proteolipid subunit-like [K02155]
PRKCA (100477326): protein kinase C alpha type-like [K02677; EC 2.7.11.13]
PRKCB (100478007): protein kinase C beta type-like [K02677; EC 2.7.11.13]
PRKCG (100484719): protein kinase C gamma type-like [K02677; EC 2.7.11.13]
ATP6V0B (100471884): v-type proton ATPase 21 kDa proteolipid subunit-like [K03661]
ATP6AP1 (105242265): V-type proton ATPase subunit S1 [K03662]
PRKX (100467490): serine/threonine-protein kinase PRKX-like [K04345; EC 2.7.11.11]
PRKACA (100468252): cAMP-dependent protein kinase catalytic subunit alpha-like [K04345; EC 2.7.11.11]
PRKACB (100469628): cAMP-dependent protein kinase catalytic subunit beta-like [K04345; EC 2.7.11.11]
100469231: neuroendocrine secretory protein 55 [K04632]
100473680: guanine nucleotide-binding protein G(s) subunit alpha isoforms XLas-like [K04632]
KCNQ1 (100466988): potassium voltage-gated channel subfamily KQT member 1 [K04926]
CFTR (100478723): cystic fibrosis transmembrane conductance regulator-like [K05031; EC 5.6.1.6]
ACTG1 (100466132): actin [K05692]
100481739: actin [K05692]
117800125: actin, cytoplasmic 1 [K05692]
117800181: actin, cytoplasmic type 5 isoform X1 [K05692]
117800361: actin, cytoplasmic 1-like [K05692]
117800408: actin, cytoplasmic 1 [K05692]
TJP1 (100479188): tight junction protein ZO-1-like [K05701]
PLCG2 (100481994): phospholipase C, gamma 2 (phosphatidylinositol-specific) [K05859; EC 3.1.4.11]
TJP2 (100483240): tight junction protein ZO-2-like [K06098]
SEC61G (100483954): protein transport protein Sec61 subunit gamma-like [K07342]
100471307: ADP-ribosylation factor 2 [K07937]
ARF1 (100473581): ADP-ribosylation factor 1 isoform X1 [K07937]
117799821: ADP-ribosylation factor 1-like [K07937]
ADCY3 (100471164): adenylate cyclase 8 (brain) [K08043; EC 4.6.1.1]
ADCY9 (100476495): adenylate cyclase 9 [K08049; EC 4.6.1.1]
SEC61B (100471006): protein transport protein Sec61 subunit beta-like [K09481]
117798898: protein transport protein Sec61 subunit beta-like [K09481]
117798958: protein transport protein Sec61 subunit beta-like [K09481]
PDIA4 (100465925): protein disulfide-isomerase A4-like [K09582; EC 5.3.4.1]
KDELR2 (100465142): ER lumen protein retaining receptor [K10949]
KDELR1 (100481163): ER lumen protein retaining receptor [K10949]
KDELR3 (100482069): ER lumen protein retaining receptor [K10949]
ERO1A (100475184): ERO1-like protein alpha-like [K10950; EC 1.8.4.-]
SLC12A2 (100464321): solute carrier family 12 member 2 [K10951]
SEC61A1 (100478647): protein transport protein Sec61 subunit alpha isoform 1-like [K10956]
SEC61A2 (100484123): protein transport protein Sec61 subunit alpha isoform 2-like [K10956]

The pathway described above: Vibrio cholerae infection - Ailuropoda melanoleuca (giant panda)
KEGG pathway aml05110
Class: Human Diseases > Infectious disease: bacterial
